Tetrahydrofolate biosynthesis in Paeniglutamicibacter cryotolerans

Class: Cofactor biosynthesis. Proteins placed by automatic annotation (unreviewed entries).

Sub-pathway: 2-amino-4-hydroxy-6-hydroxymethyl-7,8-dihydropteridine diphosphate from 7,8-dihydroneopterin triphosphate
Step 3 of 4: dihydroneopterin aldolase (EC 4.1.2.25). Genes: E9229_001203 (A0A839QP64)
  7,8-dihydroneopterin = 6-hydroxymethyl-7,8-dihydropterin + glycolaldehyde [RHEA:10540]
Step 4 of 4: 2-amino-4-hydroxy-6-hydroxymethyldihydropteridine diphosphokinase (EC 2.7.6.3). Genes: E9229_001204 (A0A839QHD2)
  6-hydroxymethyl-7,8-dihydropterin + ATP = (7,8-dihydropterin-6-yl)methyl diphosphate + AMP + H(+) [RHEA:11412]

Sub-pathway: 7,8-dihydrofolate from 2-amino-4-hydroxy-6-hydroxymethyl-7,8-dihydropteridine diphosphate and 4-aminobenzoate
Step 1 of 2: dihydropteroate synthase (EC 2.5.1.15). Genes: E9229_001202 (A0A839QSJ1)
  (7,8-dihydropterin-6-yl)methyl diphosphate + 4-aminobenzoate = 7,8-dihydropteroate + diphosphate [RHEA:19949]

Sub-pathway: 5,6,7,8-tetrahydrofolate from 7,8-dihydrofolate
Step 1 of 1: dihydrofolate reductase (EC 1.5.1.3). Genes: E9229_000211 (A0A839QDP1)
  (6S)-5,6,7,8-tetrahydrofolate + NADP(+) = 7,8-dihydrofolate + NADPH + H(+) [RHEA:15009]

Not placed at a step:
Other members. Genes: E9229_002836 (A0A839QK54)
